A KEGG organism pathway
Organism: Streptomyces griseofuscus (Prokaryotes > Bacteria > Actinomycetota > Streptomyces)
The steps and any description are KEGG's general ones. This genome's genes are matched to them by orthology.

## Reaction sequence 1 (genes listed for only part of it)
Step 1: Geranylgeranyl diphosphate => Prephytoene diphosphate. 2 Geranylgeranyl diphosphate <=> Diphosphate + Prephytoene diphosphate (R02065, EC 2.5.1.32). Catalysed by 15-cis-phytoene synthase: hpnD (HEP81_01172), HEP81_07770, HEP81_07980.
Step 2: Prephytoene diphosphate => 15-cis-Phytoene. Prephytoene diphosphate <=> Diphosphate + 15-cis-Phytoene (R04218, EC 2.5.1.32). Catalysed by 15-cis-phytoene synthase: hpnD, HEP81_07770, HEP81_07980.
Step 3: 15-cis-Phytoene => 15,9'-dicis-Phytofluene. Reaction R09653. No gene is listed for this step.
Step 4: 15,9'-dicis-Phytofluene => 9,15,9'-tricis-zeta-Carotene. Reaction R09654. No gene is listed for this step.
Step 5: 9,15,9'-tricis-zeta-Carotene => 9,9'-dicis-zeta-Carotene. Reaction R09655. No gene is listed for this step.
Step 6: 9,9'-dicis-zeta-Carotene => 7,9,9'-tricis-Neurosporene. Reaction R09656. No gene is listed for this step.
Step 7: 7,9,9'-tricis-Neurosporene => 7,9,7',9'-tetracis-Lycopene. Reaction R09658. No gene is listed for this step.
Step 8: 7,9,7',9'-tetracis-Lycopene => Lycopene. Reaction R07512. No gene is listed for this step.
Step 9: From the product of step 2: 15-cis-Phytoene => all-trans-Phytofluene. 15-cis-Phytoene + Acceptor <=> all-trans-Phytofluene + Reduced acceptor (R09692, EC 1.3.99.28, 1.3.99.29, 1.3.99.31). Catalysed by phytoene desaturase: HEP81_07769, HEP81_07981.
Step 10: all-trans-Phytofluene => all-trans-zeta-Carotene. all-trans-Phytofluene + Acceptor <=> all-trans-zeta-Carotene + Reduced acceptor (R04787, EC 1.3.99.28, 1.3.99.29, 1.3.99.31). Catalysed by phytoene desaturase: HEP81_07769, HEP81_07981.
Step 11: all-trans-zeta-Carotene => all-trans-Neurosporene. all-trans-zeta-Carotene + Reduced acceptor + Oxygen <=> all-trans-Neurosporene + 2 H2O + Acceptor (R04798, EC 1.3.99.26, 1.3.99.28, 1.3.99.31). Catalysed by phytoene desaturase: HEP81_07769, HEP81_07981.
Step 12: all-trans-Neurosporene => Lycopene. all-trans-Neurosporene + Reduced acceptor + Oxygen <=> Lycopene + Acceptor + 2 H2O (R04800, EC 1.3.99.26, 1.3.99.31). Catalysed by phytoene desaturase: HEP81_07769, HEP81_07981.

## Reaction sequence 2 (genes listed for only part of it)
Step 1: Lycopene <=> gamma-Carotene (R05341, EC 5.5.1.19). Catalysed by lycopene beta-cyclase: HEP81_07767, HEP81_07983.
Step 2: gamma-Carotene <=> beta-Carotene (R03824, EC 5.5.1.19). Catalysed by lycopene beta-cyclase: HEP81_07767, HEP81_07983.
Step 3: beta-Carotene => beta-Cryptoxanthin. Reaction R07558. No gene is listed for this step.
Step 4: beta-Cryptoxanthin => Zeaxanthin. Reaction R07559. No gene is listed for this step.

## Further reactions
  delta-Carotene <=> alpha-Carotene (R06962, EC 5.5.1.19). Catalysed by lycopene beta-cyclase: HEP81_07767, HEP81_07983.
  Prephytoene diphosphate => 15-cis-Phytoene. Prephytoene diphosphate <=> all-trans-Phytoene + Diphosphate (R07270, EC 2.5.1.32). Catalysed by 15-cis-phytoene synthase: hpnD, HEP81_07770, HEP81_07980.
  all-trans-Neurosporene <=> beta-Zeacarotene (R04801, EC 5.5.1.19). Catalysed by lycopene beta-cyclase: HEP81_07767, HEP81_07983.
  beta-Zeacarotene <=> 7,8-Dihydro-beta-carotene (R07856, EC 5.5.1.19). Catalysed by lycopene beta-cyclase: HEP81_07767, HEP81_07983.
  gamma-Carotene => Chlorobactene. gamma-Carotene + 2 Acceptor <=> Chlorobactene + 2 Reduced acceptor (R07541, EC 1.3.99.39). Catalysed by carotenoid phi-ring synthase / carotenoid chi-ring synthase: HEP81_07765, HEP81_07985.
  beta-Carotene => beta-Isorenieratene. beta-Carotene + 2 Acceptor <=> beta-Isorenieratene + 2 Reduced acceptor (R07857, EC 1.3.99.39). Catalysed by carotenoid phi-ring synthase / carotenoid chi-ring synthase: HEP81_07765, HEP81_07985.
  beta-Isorenieratene => Isorenieratene. beta-Isorenieratene + 2 Acceptor <=> Isorenieratene + 2 Reduced acceptor (R07858, EC 1.3.99.39). Catalysed by carotenoid phi-ring synthase / carotenoid chi-ring synthase: HEP81_07765, HEP81_07985.

The pathway described above: Carotenoid biosynthesis - Streptomyces griseofuscus
KEGG pathway sgf00906
Class: Metabolism > Metabolism of terpenoids and polyketides

## Modules complete in this genome
  Lycopene biosynthesis, geranylgeranyl-PP => lycopene (M00097)
